Organism: Cottoperca gobio. Proteins placed by automatic annotation (unreviewed entries).

Sub-pathway: glutathione from L-cysteine and L-glutamate
Step 1 of 2: glutamate--cysteine ligase (EC 6.3.2.2). Genes: gclc (A0A6J2R5L6)
  L-cysteine + L-glutamate + ATP = gamma-L-glutamyl-L-cysteine + ADP + phosphate + H(+) [RHEA:13285]
Step 2 of 2: glutathione synthase (EC 6.3.2.3). Genes: gss (A0A6J2Q1U8)
  gamma-L-glutamyl-L-cysteine + glycine + ATP = glutathione + ADP + phosphate + H(+) [RHEA:13557]
  gamma-L-glutamyl-(2S)-2-aminobutanoate + glycine + ATP = ophthalmate + ADP + phosphate + H(+) [RHEA:72075]

Not placed at a step:
Other members. Genes: gclm (A0A6J2PF57)

Pathway: glutathione biosynthesis (sulfur metabolism) in Cottoperca gobio.
